Vesicle trafficking > ER export trafficking > protein cargo receptor activities > P24 GPI-anchor protein cargo receptor complex
Cucumis sativus L., MapMan bin assignment (PLAZA 5.0)

Identifier: 22.1.2.1
Parent bin: Vesicle trafficking > ER export trafficking > protein cargo receptor activities
Child terms with annotated genes: Vesicle trafficking > ER export trafficking > protein cargo receptor activities > P24 GPI-anchor protein cargo receptor complex > component p24-beta (2); Vesicle trafficking > ER export trafficking > protein cargo receptor activities > P24 GPI-anchor protein cargo receptor complex > component p24-delta (4)

Vesicle trafficking > ER export trafficking > protein cargo receptor activities > P24 GPI-anchor protein cargo receptor complex > component p24-beta (2):
- CsaV3_3G012880
- CsaV3_7G002450

Vesicle trafficking > ER export trafficking > protein cargo receptor activities > P24 GPI-anchor protein cargo receptor complex > component p24-delta (4):
- CsaV3_5G038230
- CsaV3_3G018860
- CsaV3_5G025090
- CsaV3_6G037340
